Organism: Zea mays
Source: MapMan bin assignment (PLAZA 5.0)

T3-class gamma-glutamyl transpeptidase (2):
- LOC103634830 (glutathione hydrolase 3)
- LOC100281180 (gamma-glutamyltranspeptidase 1)

MapMan bin: Protein homeostasis > proteolysis > threonine-type peptidase activities
Identifier: 19.4.4
Parent bin: Protein homeostasis > proteolysis
Child terms with annotated genes: Protein homeostasis > proteolysis > threonine-type peptidase activities > T3-class gamma-glutamyl transpeptidase (GGT) (2)
